A KEGG organism pathway
Organism: Mucilaginibacter rubeus (Prokaryotes > Bacteria > Bacteroidota > Mucilaginibacter)
Projected from a reference pathway through KEGG orthologs, so not all of it need apply to this organism.

[Reactions]
* L-Tryptophan => L-Formylkynurenine. L-Tryptophan + Oxygen <=> L-Formylkynurenine (R00678, EC 1.13.11.11). Catalysed by tryptophan 2,3-dioxygenase: DEO27_021750.
* 3-Hydroxy-L-kynurenine => 3-Hydroxyanthranilate. 3-Hydroxy-L-kynurenine + H2O <=> 3-Hydroxyanthranilate + L-Alanine (R02668, EC 3.7.1.3). Catalysed by kynureninase: kynU (DEO27_009910).
* 3-Hydroxyanthranilate => Cinnavalininate. 2 3-Hydroxyanthranilate + 4 Oxygen <=> Cinnavalininate + 2 Superoxide + 2 Hydrogen peroxide + 2 H+ (R02670, EC 1.11.1.21, 1.11.1.6). Catalysed by catalase: DEO27_008005, DEO27_022690; catalase-peroxidase: katG (DEO27_000675).
* Indole-3-acetaldehyde => Indole-3-acetate. Indole-3-acetaldehyde + NAD+ + H2O <=> Indole-3-acetate + NADH + H+ (R02678, EC 1.2.1.3). Catalysed by aldehyde dehydrogenase (NAD+): DEO27_017195.
* (Indol-3-yl)acetamide => Indole-3-acetate. (Indol-3-yl)acetamide + H2O <=> Indole-3-acetate + Ammonia (R03096, EC 3.5.1.4). Catalysed by amidase: DEO27_000830.
* L-Formylkynurenine => Formylanthranilate. L-Formylkynurenine + H2O <=> Formylanthranilate + L-Alanine (R03936, EC 3.7.1.3). Catalysed by kynureninase: kynU.
* L-Kynurenine => Anthranilate. L-Kynurenine + H2O <=> Anthranilate + L-Alanine (R00987, EC 3.7.1.3). Catalysed by kynureninase: kynU.
* 3-Hydroxykynurenamine => 4,8-Dihydroxyquinoline. 3-Hydroxykynurenamine + Oxygen <=> 4,8-Dihydroxyquinoline + Ammonia + Hydrogen peroxide (R04907, EC 1.4.3.4). Catalysed by monoamine oxidase: DEO27_006450, DEO27_007225.
* 2-Oxoadipate => Glutaryl-CoA. 2-Oxoadipate + CoA + NAD+ <=> Glutaryl-CoA + CO2 + NADH + H+ (R01933, EC 1.2.1.-). Catalysed by dihydrolipoyl dehydrogenase: lpdA (DEO27_023130), lpdA (DEO27_004100); 2-oxoglutarate dehydrogenase E2 component (dihydrolipoamide succinyltransferase): odhB (DEO27_029605), DEO27_012590.
* Glutaryl-CoA => Crotonoyl-CoA. Glutaryl-CoA + Electron-transferring flavoprotein <=> Crotonoyl-CoA + Reduced electron-transferring flavoprotein + CO2 (R02488, EC 1.3.8.6). Catalysed by glutaryl-CoA dehydrogenase: DEO27_009620.
* Acetoacetyl-CoA => Acetyl-CoA. 2 Acetyl-CoA <=> CoA + Acetoacetyl-CoA (R00238, EC 2.3.1.9). Catalysed by acetyl-CoA C-acetyltransferase: DEO27_013690.
* 5-Hydroxykynurenamine => 4,6-Dihydroxyquinoline. 5-Hydroxykynurenamine + H2O + Oxygen <=> 4,6-Dihydroxyquinoline + Ammonia + Hydrogen peroxide + H2O (R04908, EC 1.4.3.4). Catalysed by monoamine oxidase: DEO27_006450, DEO27_007225.
* Serotonin => 5-Hydroxyindoleacetaldehyde. Serotonin + H2O + Oxygen <=> 5-Hydroxyindoleacetaldehyde + Ammonia + Hydrogen peroxide (R02908, EC 1.4.3.4). Catalysed by monoamine oxidase: DEO27_006450, DEO27_007225.
* 5-Hydroxyindoleacetaldehyde => 5-Hydroxyindoleacetate. 5-Hydroxyindoleacetaldehyde + NAD+ + H2O <=> 5-Hydroxyindoleacetate + H+ + NADH (R04903, EC 1.2.1.3). Catalysed by aldehyde dehydrogenase (NAD+): DEO27_017195.
* Tryptamine => Indole-3-acetaldehyde. Tryptamine + H2O + Oxygen <=> Indole-3-acetaldehyde + Ammonia + Hydrogen peroxide (R02173, EC 1.4.3.4). Catalysed by monoamine oxidase: DEO27_006450, DEO27_007225.

[Compounds on the reference map, across all species]
Acetyl-CoA; L-Tryptophan; Anthranilate; 2-Oxoadipate; L-Kynurenine; Indolepyruvate; Acetoacetyl-CoA; Tryptamine; Indole; Glutaryl-CoA; 3-Hydroxyanthranilate; Indole-3-acetaldehyde; 5-Hydroxy-L-tryptophan; Serotonin; Crotonoyl-CoA; Indole-3-acetate; Indole-3-ethanol; N-Acetylserotonin; 7,8-Dihydroxykynurenate; (S)-3-Hydroxybutanoyl-CoA; 7,8-Dihydro-7,8-dihydroxykynurenate; 4-(2-Aminophenyl)-2,4-dioxobutanoate; Melatonin; 4-Hydroxy-2-quinolinecarboxylic acid; 2-Aminophenol; 2-Aminophenoxazin-3-one; N-Acetylisatin; 2-Aminomuconate; N-Acetylindoxyl; Xanthurenic acid; (Indol-3-yl)acetamide; L-Formylkynurenine; 2,3-Dihydroxyindole; Indole-3-acetaldehyde oxime; 3-Indoleacetonitrile; 3-Hydroxy-L-kynurenine; (Indol-3-yl)glycolaldehyde; gamma-Oxalocrotonate; 2-Formylaminobenzaldehyde; Quinolinate; 2-Aminomuconate semialdehyde; 2-Amino-3-carboxymuconate semialdehyde; 5-Hydroxyindoleacetaldehyde; 5-Hydroxyindoleacetate; 3-Hydroxykynurenamine; 4,8-Dihydroxyquinoline; 5-Hydroxykynurenamine; 4,6-Dihydroxyquinoline; Cinnavalininate; 5-(3'-Carboxy-3'-oxopropenyl)-4,6-dihydroxypicolinate; Formyl-N-acetyl-5-methoxykynurenamine; 6-Hydroxymelatonin; 3-Methylindolepyruvate; 4-(2-Amino-3-hydroxyphenyl)-2,4-dioxobutanoate; 5-Hydroxyindolepyruvate; Formyl-5-hydroxykynurenamine; 5-Hydroxy-N-formylkynurenine; 5-Hydroxykynurenine; 4-(2-Amino-5-hydroxyphenyl)-2,4-dioxobutanoate; Formylanthranilate; 5-(2'-Formylethyl)-4,6-dihydroxypicolinate; 5-(2'-Carboxyethyl)-4,6-dihydroxypicolinate; 5-(3'-Carboxy-3'-oxopropyl)-4,6-dihydroxypicolinate; Indoxyl; 5-Methoxytryptamine; 5-Methoxyindoleacetate; 6-Hydroxykynurenate; 8-Methoxykynurenate; 3-Methoxyanthranilate; 5-Hydroxyindoleacetylglycine; 3-Methyldioxyindole; 2-Formaminobenzoylacetate; Glucobrassicin; N-Methylserotonin; N-Methyltryptamine; Skatole; Picolinic acid; Indolylmethylthiohydroximate; Indolylmethyl-desulfoglucosinolate; S-(Indolylmethylthiohydroximoyl)-L-cysteine; N-Hydroxyl-tryptamine; (R)-(Indol-3-yl)lactate; 2-Oxoindole-3-acetate

This pathway is Tryptophan metabolism - Mucilaginibacter rubeus.
KEGG pathway mrub00380
Class: Metabolism > Amino acid metabolism

[Related pathways]
* Glycolysis / Gluconeogenesis; Benzoate degradation; Phenylalanine, tyrosine and tryptophan biosynthesis; Aminobenzoate degradation; Nicotinate and nicotinamide metabolism
